Phosphatidylethanolamine biosynthesis in Wallemia ichthyophaga EXF-994

Class: Phospholipid metabolism. Proteins placed by automatic annotation (unreviewed entries).

Sub-pathway: phosphatidylethanolamine from CDP-diacylglycerol
Step 2 of 2: phosphatidylserine decarboxylase (EC 4.1.1.65). Genes: PSD1 (J056_000403, R9AQW1)
  a 1,2-diacyl-sn-glycero-3-phospho-L-serine + H(+) = a 1,2-diacyl-sn-glycero-3-phosphoethanolamine + CO2 [RHEA:20828]
